Murein Recycling in Thioflavicoccus mobilis 8321
Subsystem of EMBL GEMs Thioflavicoccus mobilis 8321, a genome-scale metabolic model of Thioflavicoccus mobilis 8321. It holds 28 reactions and 20 genes.
The model file names no subsystems; reactions are grouped by the subsystem or pathway that their identifiers have in BiGG, VMH, KEGG or MetaCyc, so a group may be only a fragment of its pathway.

1. D-alanine-D-alanine dipeptidase, EC 3.4.13.22
   D-Alanyl-D-alanine + H2O → 2 D-Alanine  (cytosol)
   Genes: WP_015280774.1

2. Murein D,D-endopeptidase (murein5px4p) (periplasm)
   H2O + Two disacharide linked murein units, pentapeptide crosslinked tetrapeptide (A2pm->D-ala) (middle of chain) → Two linked disacharide pentapeptide and tetrapeptide murein units (uncrosslinked, middle of chain)  (periplasm)
   Genes: WP_015280024.1 or WP_015280533.1

3. Murein D,D-endopeptidase (murein4px4px4p) (periplasm)
   H2O + Three disacharide linked murein units (tetrapeptide crosslinked tetrapeptide (A2pm->D-ala) & tetrapeptide corsslinked tetrapeptide (A2pm->D-ala)) (middle of chain) → Three disacharide linked murein units (tetrapeptide crosslinked tetrapeptide (A2pm->D-ala), one uncrosslinked tetrapaptide) (middle of chain)  (periplasm)
   Genes: WP_015280024.1 or WP_015280533.1

4. Murein lytic transglycosylase (murein4px4p4p) (periplasm)
   Three disacharide linked murein units (tetrapeptide crosslinked tetrapeptide (A2pm->D-ala), one uncrosslinked tetrapaptide) (middle of chain) → N-Acetyl-D-glucosamine(anhydrous)N-Acetylmuramyl-tetrapeptide + Two disacharide linked murein units, tetrapeptide corsslinked tetrapeptide (A2pm->D-ala) (middle of chain)  (periplasm)
   Genes: WP_015279535.1 or WP_015279641.1 or WP_015279993.1 or WP_015280880.1 or WP_015281538.1 or WP_083884801.1

5. N-Acetyl-D-glucosamine(anhydrous)N-Acetylmuramyl-tetrapeptide amidase (periplasm)
   N-Acetyl-D-glucosamine(anhydrous)N-Acetylmuramyl-tetrapeptide + H2O → L-alanine-D-glutamate-meso-2,6-diaminoheptanedioate-D-alanine + N-Acetyl-D-glucosamine(anhydrous)N-Acetylmuramic acid  (periplasm)
   Genes: WP_015280610.1

6. GlcNAc-anhMurNAc transport in via proton symport (periplasm)
   N-Acetyl-D-glucosamine(anhydrous)N-Acetylmuramic acid [periplasm] + H+ [periplasm] → N-Acetyl-D-glucosamine(anhydrous)N-Acetylmuramic acid [cytosol] + H+ [cytosol]
   Genes: WP_015281913.1

7. N-Acetyl-D-glucosamine(anhydrous)N-Acetylmuramyl beta -1,4-N-acetylglucosaminidase
   N-Acetyl-D-glucosamine(anhydrous)N-Acetylmuramic acid + H2O → N-Acetyl-D-glucosamine + 1,6-anhydrous-N-Acetylmuramate  (cytosol)
   Genes: WP_015280965.1

8. N-acetylglucosamine kinase, EC 2.7.1.59
   N-Acetyl-D-glucosamine + ATP → N-Acetyl-D-glucosamine 6-phosphate + ADP + H+  (cytosol)

9. 1,6-anhydrous-N-Acetylmuramate kinase
   1,6-anhydrous-N-Acetylmuramate + ATP + H2O → N-acetylmuramate 6-phosphate + ADP + H+  (cytosol)

10. GlcNAc-anhMurNAc tetrapeptide transport in via proton symport (periplasm)
   N-Acetyl-D-glucosamine(anhydrous)N-Acetylmuramyl-tetrapeptide [periplasm] + H+ [periplasm] → N-Acetyl-D-glucosamine(anhydrous)N-Acetylmuramyl-tetrapeptide [cytosol] + H+ [cytosol]
   Genes: WP_015281913.1

11. N-Acetyl-D-glucosamine(anhydrous)N-Acetylmuramyl-tetrapeptide amidase
   N-Acetyl-D-glucosamine(anhydrous)N-Acetylmuramyl-tetrapeptide + H2O → L-alanine-D-glutamate-meso-2,6-diaminoheptanedioate-D-alanine + N-Acetyl-D-glucosamine(anhydrous)N-Acetylmuramic acid  (cytosol)
   Genes: WP_015280652.1

12. UDP-N-acetylmuramate:L-alanyl-gamma-D-glutamyl-meso-diaminopimelate-D-alanine ligase
   L-alanine-D-glutamate-meso-2,6-diaminoheptanedioate-D-alanine + ATP + UDP-N-acetylmuramate → ADP + H+ + Phosphate + UDP-N-acetylmuramoyl-L-alanyl-D-gamma-glutamyl-meso-2,6-diaminopimelate-D-alanine  (cytosol)
   Genes: WP_015279090.1

13. UDP-N-acetylmuramoyl-L-alanyl-D-gamma-glutamyl-meso-2,6-diaminopimelate-D-alanine L,D-carboxypeptidase
   H2O + UDP-N-acetylmuramoyl-L-alanyl-D-gamma-glutamyl-meso-2,6-diaminopimelate-D-alanine → D-Alanine + UDP-N-acetylmuramoyl-L-alanyl-D-gamma-glutamyl-meso-2,6-diaminopimelate  (cytosol)

14. N-Acetyl-D-glucosamine(anhydrous)N-Acetylmuramyl-tetrapeptide beta -1,4-N-acetylglucosaminidase
   N-Acetyl-D-glucosamine(anhydrous)N-Acetylmuramyl-tetrapeptide + H2O → N-Acetyl-D-glucosamine + 1,6-anhydrous-N-Acetylmuramyl-tetrapeptide  (cytosol)
   Genes: WP_015280965.1

15. Anhydrous-N-Acetylmuramyl-tetrapeptide amidase
   1,6-anhydrous-N-Acetylmuramyl-tetrapeptide + H2O → L-alanine-D-glutamate-meso-2,6-diaminoheptanedioate-D-alanine + 1,6-anhydrous-N-Acetylmuramate  (cytosol)
   Genes: WP_015280652.1

16. Murein D,D-endopeptidase (murein4px4p) (periplasm)
   H2O + Two disacharide linked murein units, tetrapeptide corsslinked tetrapeptide (A2pm->D-ala) (middle of chain) → Two linked disacharide tetrapeptide murein units (uncrosslinked, middle of chain)  (periplasm)
   Genes: WP_015280024.1 or WP_015280533.1

17. Murein lytic transglycosylase (murein4p4p) (periplasm)
   Two linked disacharide tetrapeptide murein units (uncrosslinked, middle of chain) → 2 N-Acetyl-D-glucosamine(anhydrous)N-Acetylmuramyl-tetrapeptide  (periplasm)
   Genes: WP_015279535.1 or WP_015279641.1 or WP_015279993.1 or WP_015280880.1 or WP_015281538.1 or WP_083884801.1

18. Murein L,D-endopeptidase (murein3px3p) (periplasm)
   H2O + Two disacharide linked murein units, tripeptide crosslinked tripeptide (A2pm->A2pm) (middle of chain) → Two linked disacharide tripeptide murein units (uncrosslinked, middle of chain)  (periplasm)
   Genes: WP_015279135.1 or WP_015279534.1 or WP_015280408.1 or WP_015282404.1 or WP_015282405.1 or WP_015282451.1

19. Murein lytic transglycosylase (murein3p3p) (periplasm)
   Two linked disacharide tripeptide murein units (uncrosslinked, middle of chain) → 2 N-Acetyl-D-glucosamine(anhydrous)N-Acetylmuramyl-tripeptide  (periplasm)
   Genes: WP_015279535.1 or WP_015279641.1 or WP_015279993.1 or WP_015280880.1 or WP_015281538.1 or WP_083884801.1

20. N-Acetyl-D-glucosamine(anhydrous)N-Acetylmuramyl-tripeptide amidase (periplasm)
   N-Acetyl-D-glucosamine(anhydrous)N-Acetylmuramyl-tripeptide + H2O → L-alanine-D-glutamate-meso-2,6-diaminoheptanedioate + N-Acetyl-D-glucosamine(anhydrous)N-Acetylmuramic acid  (periplasm)
   Genes: WP_015280610.1

21. Tripeptide (LalaDgluMdap) transport via ABC system (periplasm)
   ATP [cytosol] + H2O [cytosol] + L-alanine-D-glutamate-meso-2,6-diaminoheptanedioate [periplasm] → L-alanine-D-glutamate-meso-2,6-diaminoheptanedioate [cytosol] + ADP [cytosol] + H+ [cytosol] + Phosphate [cytosol]

22. UDP-N-acetylmuramate:L-alanyl-gamma-D-glutamyl-meso-diaminopimelate ligase
   L-alanine-D-glutamate-meso-2,6-diaminoheptanedioate + ATP + UDP-N-acetylmuramate → ADP + H+ + Phosphate + UDP-N-acetylmuramoyl-L-alanyl-D-gamma-glutamyl-meso-2,6-diaminopimelate  (cytosol)
   Genes: WP_015279090.1

23. GlcNAc-anhMurNAc tripeptide transport in via proton symport (periplasm)
   N-Acetyl-D-glucosamine(anhydrous)N-Acetylmuramyl-tripeptide [periplasm] + H+ [periplasm] → N-Acetyl-D-glucosamine(anhydrous)N-Acetylmuramyl-tripeptide [cytosol] + H+ [cytosol]
   Genes: WP_015281913.1

24. N-Acetyl-D-glucosamine(anhydrous)N-Acetylmuramyl-tripeptide amidase
   N-Acetyl-D-glucosamine(anhydrous)N-Acetylmuramyl-tripeptide + H2O → L-alanine-D-glutamate-meso-2,6-diaminoheptanedioate + N-Acetyl-D-glucosamine(anhydrous)N-Acetylmuramic acid  (cytosol)
   Genes: WP_015280652.1

25. N-Acetyl-D-glucosamine(anhydrous)N-Acetylmuramyl-tripeptide beta -1,4-N-acetylglucosaminidase
   N-Acetyl-D-glucosamine(anhydrous)N-Acetylmuramyl-tripeptide + H2O → N-Acetyl-D-glucosamine + 1,6-anhydrous-N-Acetylmuramyl-tripeptide  (cytosol)
   Genes: WP_015280965.1

26. Anhydrous-N-Acetylmuramyl-tripeptide amidase
   1,6-anhydrous-N-Acetylmuramyl-tripeptide + H2O → L-alanine-D-glutamate-meso-2,6-diaminoheptanedioate + 1,6-anhydrous-N-Acetylmuramate  (cytosol)
   Genes: WP_015280652.1

27. Murein L,D-endopeptidase (murein5px3p) (periplasm)
   H2O + Two disacharide linked murein units, pentapeptide corsslinked tripeptide (A2pm->A2pm) (middle of chain) → Two linked disacharide pentapeptide and tripeptide murein units (uncrosslinked, middle of chain)  (periplasm)
   Genes: WP_015279135.1 or WP_015279534.1 or WP_015280408.1 or WP_015282404.1 or WP_015282405.1 or WP_015282451.1

28. Murein lytic transglycosylase (murein4p3p) (periplasm)
   Two linked disacharide tetrapeptide and tripeptide murein units (uncrosslinked, middle of chain) → N-Acetyl-D-glucosamine(anhydrous)N-Acetylmuramyl-tripeptide + N-Acetyl-D-glucosamine(anhydrous)N-Acetylmuramyl-tetrapeptide  (periplasm)
   Genes: WP_015279535.1 or WP_015279641.1 or WP_015279993.1 or WP_015280880.1 or WP_015281538.1 or WP_083884801.1